Nutrient uptake > phosphorus assimilation > phosphate signalling > regulatory protein (SPX)
Calamus simplicifolius, MapMan bin assignment (PLAZA 5.0)

Identifier: 25.3.1.2
Parent bin: Nutrient uptake > phosphorus assimilation > phosphate signalling

Genes assigned to this bin (3):
- CALSI_Maker00001816
- CALSI_Maker00030111
- CALSI_Maker00044523
